Organism: Saccharothrix saharensis. Proteins placed by automatic annotation (unreviewed entries).

Sub-pathway: pyridoxal 5'-phosphate from pyridoxine 5'-phosphate
Step 1 of 1: pyridoxal 5'-phosphate synthase (EC 1.4.3.5). Genes: pdxH (FHX81_3760, A0A543JEX3)
  pyridoxine 5'-phosphate + O2 = pyridoxal 5'-phosphate + H2O2 [RHEA:15149]
  pyridoxamine 5'-phosphate + O2 + H2O = pyridoxal 5'-phosphate + H2O2 + NH4(+) [RHEA:15817]

Pathway: pyridoxal 5'-phosphate salvage (cofactor metabolism) in Saccharothrix saharensis.
